A KEGG organism pathway
Organism: Agromyces endophyticus (Prokaryotes > Bacteria > Actinomycetota > Agromyces)
The steps and any description are KEGG's general ones. This genome's genes are matched to them by orthology.
Only part of this genome's gene assignments is listed here.

Reactions:
  N-Acetyl-L-glutamate 5-phosphate => N-Acetyl-L-glutamate 5-semialdehyde. N-Acetyl-L-glutamate 5-semialdehyde + Orthophosphate + NADP+ <=> N-Acetyl-L-glutamate 5-phosphate + NADPH + H+ (R03443, EC 1.2.1.38). Catalysed by N-acetyl-gamma-glutamyl-phosphate reductase: argC (MUN74_00925).
  L-Citrulline + L-Aspartate => N-(L-Arginino)succinate. ATP + L-Citrulline + L-Aspartate <=> AMP + Diphosphate + N-(L-Arginino)succinate (R01954, EC 6.3.4.5). Catalysed by argininosuccinate synthase: argG (MUN74_10685).

Name of this pathway: Arginine biosynthesis - Agromyces endophyticus
KEGG pathway aeg00220
Class: Metabolism > Amino acid metabolism
